Cell wall organisation > hemicellulose > heteromannan > biosynthesis > galactoglucomannan galactosyltransferase (MUCI10)
Eucalyptus grandis, MapMan bin assignment (PLAZA 5.0)

Identifier: 21.2.3.1.3
Parent bin: Cell wall organisation > hemicellulose > heteromannan > biosynthesis

Genes assigned to this bin (1):
- LOC104418433 (putative glycosyltransferase 7)
